One subsystem of AGORA2 Lactococcus garvieae TB25, a genome-scale metabolic model of Lactococcus garvieae TB25, version 2.01: 19 reactions and 4 genes.
Reactions are grouped by the subsystem they have in other AGORA2 strains.

reaction | equation | compartment | EC | gene rule | PMID
Hydrolysis of L-alanyl-L-aspartate | L-alanyl-L-aspartate + H2O <=> L-alanine + L-aspartate | cytoplasm | 3.4.11.23 | WP_019335290.1 or KS7_RS0100375 or KS7_RS0104340 | -
Hydrolysis of L-alanyl-L-glutamine | L-alanyl-L-glutamine + H2O <=> L-alanine + L-glutamine | cytoplasm | 3.4.11.23 | WP_019335290.1 or KS7_RS0100375 or KS7_RS0104340 | -
Hydrolysis of L-alanyl-L-glutamate | L-alanyl-L-glutamate + H2O <=> L-alanine + L-glutamate | cytoplasm | 3.4.11.23 | WP_019335290.1 or KS7_RS0100375 or KS7_RS0104340 | -
Hydrolysis of L-alanylglycine | L-alanylglycine + H2O <=> L-alanine + Glycine | cytoplasm | 3.4.11.23 | WP_019335290.1 or KS7_RS0100375 or KS7_RS0104340 | -
Hydrolysis of L-alanyl-L-histidine | L-alanyl-L-histidine + H2O <=> L-alanine + L-histidine | cytoplasm | 3.4.11.23 | WP_019335290.1 or KS7_RS0100375 or KS7_RS0104340 | -
Hydrolysis of L-alanyl-L-leucine | L-alanyl-L-leucine + H2O <=> L-alanine + L-leucine | cytoplasm | 3.4.11.23 | KS7_RS0100375 or WP_019335290.1 or KS7_RS0104340 | -
Hydrolysis of L-alanyl-L-threonine | L-alanyl-L-threonine + H2O <=> L-alanine + L-threonine | cytoplasm | 3.4.11.23 | KS7_RS0100375 or WP_019335290.1 or KS7_RS0104340 | -
Hydrolysis of L-methionyl-L-alanine | H2O + L-methionyl-L-alanine <=> L-alanine + L-methionine | cytoplasm | 3.4.11.23 | KS7_RS0100375 or WP_019335290.1 or KS7_RS0104340 | -
Hydrolysis of Glycyl-L-methionine | Glycyl-L-methionine + H2O <=> Glycine + L-methionine | cytoplasm | 3.4.11.23 | WP_019335290.1 or KS7_RS0100375 or KS7_RS0104340 | -
Hydrolysis of Glycyl-L-asparagine | Glycyl-L-asparagine + H2O <=> L-asparagine + Glycine | cytoplasm | 3.4.11.23 | KS7_RS0100375 or WP_019335290.1 or KS7_RS0104340 | -
Hydrolysis of Glycyl-L-aspartate | Glycyl-L-aspartate + H2O <=> L-aspartate + Glycine | cytoplasm | 3.4.11.23 | WP_019335290.1 or KS7_RS0100375 or KS7_RS0104340 | -
Hydrolysis of Glycyl-L-glutamine | Glycyl-L-glutamine + H2O <=> L-glutamine + Glycine | cytoplasm | 3.4.11.23 | KS7_RS0100375 or WP_019335290.1 or KS7_RS0104340 | -
Hydrolysis of Glycyl-L-glutamate | Glycyl-L-glutamate + H2O <=> L-glutamate + Glycine | cytoplasm | 3.4.11.23 | KS7_RS0100375 or WP_019335290.1 or KS7_RS0104340 | -
Hydrolysis of Glycylleucine | Glycylleucine + H2O <=> Glycine + L-leucine | cytoplasm | 3.4.11.2 | KS7_RS0100375 or WP_019335290.1 or KS7_RS0104340 | -
Hydrolysis of Glycylphenylalanine | Glycylphenylalanine + H2O <=> Glycine + L-phenylalanine | cytoplasm | 3.4.11.2 | KS7_RS0100375 or WP_019335290.1 or KS7_RS0104340 | -
Hydrolysis of Prolylglycine | Glycylproline + H2O <=> Glycine + L-proline | cytoplasm | 3.4.13.18 | WP_019335290.1 or KS7_RS0100375 or KS7_RS0104340 | -
Hydrolysis of Glycyl-L-tyrosine | Glycyl-L-tyrosine + H2O <=> Glycine + L-tyrosine | cytoplasm | 3.4.11.23 | WP_019335290.1 or KS7_RS0100375 or KS7_RS0104340 | -
Gly-Cys aminopeptidase | Gly-Cys + H2O => L-cysteine + Glycine | cytoplasm | - | KS7_RS0100375 or WP_019335290.1 or KS7_RS0104340 | -
alpha-N-Peptidyl-L-glutamine amidohydrolase | alpha-N-Peptidyl-L-glutamine + H2O <=> alpha-N-Peptidyl-L-glutamate + Ammonium | cytoplasm | - | WP_050811013.1 | -

Genes: WP_019335290.1, KS7_RS0100375, KS7_RS0104340, WP_050811013.1

Subsystem: Peptide metabolism